Organism: Dethiobacter alkaliphilus AHT 1. Proteins placed by automatic annotation (unreviewed entries).

Member: preQ1 synthase (EC 1.7.1.13). Genes: queF (DealDRAFT_2445, C0GIY6)
  7-aminomethyl-7-carbaguanine + 2 NADP(+) = 7-cyano-7-carbaguanine + 2 NADPH + 3 H(+) [RHEA:13409]
Member: tRNA-guanosine(34) preQ1 transglycosylase (EC 2.4.2.29). Genes: tgt (DealDRAFT_2955, C0GKE6)
  7-aminomethyl-7-carbaguanine + guanosine(34) in tRNA = 7-aminomethyl-7-carbaguanosine(34) in tRNA + guanine [RHEA:24104]
Member: S-adenosylmethionine:tRNA ribosyltransferase-isomerase (EC 2.4.99.17). Genes: queA (DealDRAFT_2956, C0GKE7)
  7-aminomethyl-7-carbaguanosine(34) in tRNA + S-adenosyl-L-methionine = epoxyqueuosine(34) in tRNA + adenine + L-methionine + 2 H(+) [RHEA:32155]
Member: epoxyqueuosine reductase (EC 1.17.99.6). Genes: queH (DealDRAFT_2960, C0GKF1)
  epoxyqueuosine(34) in tRNA + AH2 = queuosine(34) in tRNA + A + H2O [RHEA:32159]

Pathway: tRNA-queuosine biosynthesis (trna modification) in Dethiobacter alkaliphilus AHT 1.
